Predicted complex PPTC7-RTN4IP1-TRMT2B
Organism: Homo sapiens
Complex Portal accession: CPX-24104

Components:
PPTC7 (Protein phosphatase PTC7 homolog, UniProt Q8NI37)
RTN4IP1 (NAD(P)H oxidoreductase RTN4IP1, mitochondrial, UniProt Q8WWV3)
TRMT2B (tRNA (uracil-5-)-methyltransferase homolog B, UniProt Q96GJ1)

hu.MAP: huMAP3_09301.1
Evidence: machine learning method evidence used in automatic assertion (ECO:0008004)